Organism: Neobacillus thermocopriae. Proteins placed by automatic annotation (unreviewed entries).

Sub-pathway: protein N(6)-(lipoyl)lysine from lipoate
Step 1 of 2: lipoate--protein ligase (EC 6.3.1.20). Genes: G4Z05_07910 (A0A6B3TR20)
  L-lysyl-[lipoyl-carrier protein] + (R)-lipoate + ATP = N(6)-[(R)-lipoyl]-L-lysyl-[lipoyl-carrier protein] + AMP + diphosphate + H(+) [RHEA:49288]

Pathway: protein lipoylation via exogenous pathway (protein modification) in Neobacillus thermocopriae.
